Glutamate metabolism in Slackia piriformis YIT 12062
Subsystem of AGORA2 Slackia piriformis YIT 12062, a genome-scale metabolic model of Slackia piriformis YIT 12062, version 2.01. It holds 7 reactions and 8 genes.

reaction | equation | compartment | EC | gene rule | PMID
glutamate racemase | D-Glutamate ⇌ L-glutamate | cytosol | 5.1.1.3 | 742818.3.1135.peg | -
Glutamine Synthetase | ATP + L-glutamate + Ammonium → ADP + L-glutamine + H+ + phosphate | cytosol | 6.3.1.2 | 742818.3.1530_19.peg or 742818.3.458_19.peg or 742818.3.88_18.peg | -
L-Glutamate:NADP+ oxidoreductase (transaminating) | 2 L-glutamate + NADP+ ⇌ 2-Oxoglutarate + L-glutamine + H+ + NADPH | cytosol | 1.4.1.13 | g.27488.CDS.840 and unknown gene | -
glutamate dehydrogenase (NADP) | L-glutamate + H2O + NADP+ ⇌ 2-Oxoglutarate + H+ + NADPH + Ammonium | cytosol | 1.4.1.4 | 742818.3.990_8.peg | -
glutamate synthase (NADH2) | 2-Oxoglutarate + L-glutamine + H+ + NADH → 2 L-glutamate + NAD+ | cytosol | 1.4.1.13 | 742818.3.460_1.peg | -
glutamate synthase (NADPH) | 2-Oxoglutarate + L-glutamine + H+ + NADPH → 2 L-glutamate + NADP+ | cytosol | 1.4.1.13 | 742818.3.peg.460 | -
1-pyrroline-5-carboxylate dehydrogenase | 1-Pyrroline-5-carboxylate + 2 H2O + NAD+ → L-glutamate + H+ + NADH | cytosol | 1.5.1.12 | - | -